A KEGG organism pathway
Organism: Streptomyces kanamyceticus (Prokaryotes > Bacteria > Actinomycetota > Streptomyces)
Genes are placed on KEGG's reference pathway by orthology. The organism may not use every step.

Reaction sequence 1 (genes listed for only part of it)
(1) L-Arginine + D-Glyceraldehyde 3-phosphate => L-N2-(2-Carboxyethyl)arginine. D-Glyceraldehyde 3-phosphate + L-Arginine <=> L-N2-(2-Carboxyethyl)arginine + Orthophosphate (R05465, EC 2.5.1.66). Catalysed by N2-(2-carboxyethyl)arginine synthase: CP970_43095.
(2) L-N2-(2-Carboxyethyl)arginine => Deoxyguanidinoproclavaminic acid. L-N2-(2-Carboxyethyl)arginine + ATP <=> Deoxyguanidinoproclavaminic acid + AMP + Diphosphate (R05467, EC 6.3.3.4). Catalysed by (carboxyethyl)arginine beta-lactam-synthase: CP970_43090.
(3) Deoxyguanidinoproclavaminic acid => Guanidinoproclavaminic acid. Reaction R05466. No gene is listed for this step.
(4) Guanidinoproclavaminic acid => Proclavaminic acid. Guanidinoproclavaminic acid + H2O <=> Proclavaminic acid + Urea (R05357, EC 3.5.3.22). Catalysed by proclavaminate amidinohydrolase: speB (CP970_43085).
(5) Proclavaminic acid => Dihydroclavaminic acid. Reaction R05468. No gene is listed for this step.
(6) Dihydroclavaminic acid => Clavaminic acid. Reaction R05469. No gene is listed for this step.

The pathway described above: Clavulanic acid biosynthesis - Streptomyces kanamyceticus
KEGG pathway ska00331
Class: Metabolism > Biosynthesis of other secondary metabolites
